A KEGG organism pathway
Organism: Lacimicrobium alkaliphilum (Prokaryotes > Bacteria > other Gammaproteobacteria > Lacimicrobium)
The steps and any description are KEGG's general ones. This genome's genes are matched to them by orthology.

## Reaction sequence 1
Step 1: UDP-N-acetyl-alpha-D-glucosamine => UDP-N-acetyl-2-amino-2-deoxy-D-glucuronate. UDP-N-acetyl-alpha-D-glucosamine + 2 NAD+ + H2O <=> UDP-N-acetyl-2-amino-2-deoxy-D-glucuronate + 2 NADH + 2 H+ (R00421, EC 1.1.1.136). Catalysed by UDP-N-acetyl-D-glucosamine/UDP-N-acetyl-D-galactosamine dehydrogenase: AT746_12670.
Step 2: UDP-N-acetyl-2-amino-2-deoxy-D-glucuronate <=> UDP-N-acetyl-D-galactosaminuronic acid (R08706, EC 5.1.3.45). Catalysed by UDP-N-acetylglucosamine/UDP-N-acetyl-alpha-D-glucosaminouronate 4-epimerase: AT746_12665.
Step 3: From the substrate of step 1: UDP-N-acetyl-alpha-D-glucosamine <=> UDP-N-acetyl-D-galactosamine (R00418, EC 5.1.3.7). Catalysed by UDP-N-acetylglucosamine/UDP-N-acetyl-alpha-D-glucosaminouronate 4-epimerase: AT746_12665.
Step 4: UDP-N-acetyl-D-galactosamine => UDP-N-acetyl-D-galactosaminuronic acid. UDP-N-acetyl-D-galactosamine + 2 NAD+ + H2O <=> UDP-N-acetyl-D-galactosaminuronic acid + 2 NADH + 2 H+ (R06894, EC 1.1.1.-). Catalysed by UDP-N-acetyl-D-glucosamine/UDP-N-acetyl-D-galactosamine dehydrogenase: AT746_12670.

## Reaction sequence 2 (genes listed for only part of it)
Step 1: UDP-N-acetyl-alpha-D-glucosamine => UDP-N-acetyl-2-amino-2-deoxy-D-glucuronate. Reaction R00421 (AT746_12670), as in step 1 of reaction sequence 1.
Step 2: UDP-N-acetyl-2-amino-2-deoxy-D-glucuronate => UDP-2-acetamido-2-deoxy-alpha-D-ribo-hex-3-uluronate. UDP-N-acetyl-2-amino-2-deoxy-D-glucuronate + NAD+ <=> UDP-2-acetamido-2-deoxy-alpha-D-ribo-hex-3-uluronate + NADH + H+ (R10140, EC 1.1.1.335). Catalysed by UDP-N-acetyl-2-amino-2-deoxyglucuronate dehydrogenase: AT746_12775.
Step 3: UDP-2-acetamido-2-deoxy-alpha-D-ribo-hex-3-uluronate => UDP-2-acetamido-3-amino-2,3-dideoxy-alpha-D-glucuronate. Reaction R10141. No gene is listed for this step.
Step 4: UDP-2-acetamido-3-amino-2,3-dideoxy-alpha-D-glucuronate => UDP-2,3-diacetamido-2,3-dideoxy-alpha-D-glucuronate. Acetyl-CoA + UDP-2-acetamido-3-amino-2,3-dideoxy-alpha-D-glucuronate <=> CoA + UDP-2,3-diacetamido-2,3-dideoxy-alpha-D-glucuronate (R10100, EC 2.3.1.201). Catalysed by UDP-2-acetamido-3-amino-2,3-dideoxy-glucuronate N-acetyltransferase: AT746_12780.
Step 5: UDP-2,3-diacetamido-2,3-dideoxy-alpha-D-glucuronate <=> UDP-2,3-diacetamido-2,3-dideoxy-alpha-D-mannuronate (R09600, EC 5.1.3.23). Catalysed by UDP-GlcNAc3NAcA epimerase: AT746_12790.

## Reaction sequence 3
Step 1: UDP-N-acetyl-alpha-D-glucosamine <=> UDP-N-acetyl-D-mannosamine (R00420, EC 5.1.3.14). Catalysed by UDP-N-acetylglucosamine 2-epimerase (non-hydrolysing): AT746_13300.
Step 2: UDP-N-acetyl-D-mannosamine => UDP-N-acetyl-D-mannosaminouronate. UDP-N-acetyl-D-mannosamine + 2 NAD+ + H2O <=> UDP-N-acetyl-D-mannosaminouronate + 2 NADH + 2 H+ (R03317, EC 1.1.1.336). Catalysed by UDP-N-acetyl-D-mannosaminuronic acid dehydrogenase: AT746_13285.

## Reaction sequence 4 (genes listed for only part of it)
Step 1: D-Glucose 1-phosphate => dTDP-glucose. dTTP + D-Glucose 1-phosphate <=> Diphosphate + dTDP-glucose (R02328, EC 2.7.7.24). Catalysed by glucose-1-phosphate thymidylyltransferase: AT746_14045, AT746_12800.
Step 2: dTDP-glucose => dTDP-4-oxo-6-deoxy-D-glucose. dTDP-glucose <=> dTDP-4-oxo-6-deoxy-D-glucose + H2O (R06513, EC 4.2.1.46). Catalysed by dTDP-glucose 4,6-dehydratase: AT746_14030, AT746_12795.
Step 3: dTDP-4-oxo-6-deoxy-D-glucose <=> dTDP-4-dehydro-beta-L-rhamnose (R06514, EC 5.1.3.13). Catalysed by dTDP-4-dehydrorhamnose 3,5-epimerase: AT746_14040.
Step 4: dTDP-4-dehydro-beta-L-rhamnose => dTDP-L-rhamnose. Reaction R02777. No gene is listed for this step.

## Reaction sequence 5 (genes listed for only part of it)
Step 1: UDP-N-acetyl-alpha-D-glucosamine => UDP-2-acetamido-2,6-dideoxy-beta-L-arabino-hexos-4-ulose. UDP-N-acetyl-alpha-D-glucosamine <=> UDP-2-acetamido-2,6-dideoxy-beta-L-arabino-hexos-4-ulose + H2O (R09697, EC 4.2.1.115). Catalysed by UDP-N-acetylglucosamine 4,6-dehydratase: AT746_12925.
Step 2: UDP-2-acetamido-2,6-dideoxy-beta-L-arabino-hexos-4-ulose => UDP-4-amino-4,6-dideoxy-N-acetyl-beta-L-altrosamine. Reaction R09825. No gene is listed for this step.
Step 3: UDP-4-amino-4,6-dideoxy-N-acetyl-beta-L-altrosamine => UDP-2,4-bis(acetamido)-2,4,6-trideoxy-beta-L-altropyranose. UDP-4-amino-4,6-dideoxy-N-acetyl-beta-L-altrosamine + Acetyl-CoA <=> UDP-2,4-bis(acetamido)-2,4,6-trideoxy-beta-L-altropyranose + CoA (R09842, EC 2.3.1.202). Catalysed by UDP-4-amino-4,6-dideoxy-N-acetyl-beta-L-altrosamine N-acetyltransferase: AT746_12890.
Step 4: UDP-2,4-bis(acetamido)-2,4,6-trideoxy-beta-L-altropyranose => 2,4-Bis(acetamido)-2,4,6-trideoxy-beta-L-altropyranose. Reaction R09834. No gene is listed for this step.
Step 5: 2,4-Bis(acetamido)-2,4,6-trideoxy-beta-L-altropyranose => Pseudaminic acid. Reaction R09841. No gene is listed for this step.
Step 6: Pseudaminic acid => CMP-pseudaminic acid. Pseudaminic acid + CTP <=> CMP-pseudaminic acid + Diphosphate (R09843, EC 2.7.7.81). Catalysed by pseudaminic acid cytidylyltransferase: AT746_12915.

## Further reactions
* UDP-glucose => UDP-glucuronate. UDP-glucose + H2O + 2 NAD+ <=> UDP-glucuronate + 2 NADH + 2 H+ (R00286, EC 1.1.1.22). Catalysed by UDPglucose 6-dehydrogenase: AT746_13295.
* D-Mannose 1-phosphate <=> GDP-mannose. GTP + D-Mannose 1-phosphate <=> Diphosphate + GDP-mannose (R00885, EC 2.7.7.13). Catalysed by mannose-1-phosphate guanylyltransferase: cpsB (AT746_05265).
* D-Glucose 1-phosphate <=> UDP-glucose. UTP + D-Glucose 1-phosphate <=> Diphosphate + UDP-glucose (R00289, EC 2.7.7.9). Catalysed by UTP--glucose-1-phosphate uridylyltransferase: AT746_13290.
* N-Acetyl-alpha-D-glucosamine 1-phosphate => UDP-N-acetyl-alpha-D-glucosamine. UTP + N-Acetyl-alpha-D-glucosamine 1-phosphate <=> Diphosphate + UDP-N-acetyl-alpha-D-glucosamine (R00416, EC 2.7.7.23). Catalysed by bifunctional UDP-N-acetylglucosamine pyrophosphorylase / glucosamine-1-phosphate N-acetyltransferase: glmU (AT746_00085).

## Other genes on the map
* AT746_12745: UDP-glucose 4-epimerase [K01784; EC 5.1.3.2]
* AT746_13875: protein CapI [K08679; EC 5.1.3.6]
* AT746_11740: hypothetical protein [K08679; EC 5.1.3.6]
* AT746_05260: phosphomannomutase [K01840; EC 5.4.2.8]

This pathway is O-Antigen nucleotide sugar biosynthesis - Lacimicrobium alkaliphilum.
KEGG pathway lal00541
Class: Metabolism > Glycan biosynthesis and metabolism

## Modules complete in this genome
* UDP-GalNAcA biosynthesis, UDP-GlcNAc => UDP-GalNAcA (M01036)
* UDP-ManNAc3NAcA biosynthesis, UDP-GlcNAc => UDP-ManNAc3NAcA (M01035)
* UDP-ManNAcA biosynthesis, UDP-GlcNAc => UDP-ManNAcA (M01014)
